IMP biosynthesis via de novo pathway in Methanonatronarchaeum thermophilum

Class: Purine metabolism. Proteins placed by automatic annotation (unreviewed entries).

Sub-pathway: 5-amino-1-(5-phospho-D-ribosyl)imidazole from N(2)-formyl-N(1)-(5-phospho-D-ribosyl)glycinamide
Step 1 of 2: phosphoribosylformylglycinamidine synthase (EC 6.3.5.3). Genes: purL (AMET1_0793, A0A1Y3GCF7)
  N(2)-formyl-N(1)-(5-phospho-beta-D-ribosyl)glycinamide + L-glutamine + ATP + H2O = 2-formamido-N(1)-(5-O-phospho-beta-D-ribosyl)acetamidine + L-glutamate + ADP + phosphate + H(+) [RHEA:17129]
Step 1 of 2: phosphoribosylformylglycinamidine synthase (EC 6.3.5.3); glutaminase (EC 3.5.1.2). Genes: purQ (AMET1_1075, A0A1Y3G9Q8)
  N(2)-formyl-N(1)-(5-phospho-beta-D-ribosyl)glycinamide + L-glutamine + ATP + H2O = 2-formamido-N(1)-(5-O-phospho-beta-D-ribosyl)acetamidine + L-glutamate + ADP + phosphate + H(+) [RHEA:17129]
  L-glutamine + H2O = L-glutamate + NH4(+) [RHEA:15889]
Step 2 of 2: phosphoribosylformylglycinamidine cyclo-ligase (EC 6.3.3.1). Genes: purM (AMET1_1389, A0A1Y3GDT3)
  2-formamido-N(1)-(5-O-phospho-beta-D-ribosyl)acetamidine + ATP = 5-amino-1-(5-phospho-beta-D-ribosyl)imidazole + ADP + phosphate + H(+) [RHEA:23032]

Sub-pathway: 5-amino-1-(5-phospho-D-ribosyl)imidazole-4-carboxylate from 5-amino-1-(5-phospho-D-ribosyl)imidazole (N5-CAIR route)
Step 2 of 2: 5-(carboxyamino)imidazole ribonucleotide mutase (EC 5.4.99.18). Genes: purE (AMET1_0383, A0A1Y3GEK5)
  5-carboxyamino-1-(5-phospho-D-ribosyl)imidazole + H(+) = 5-amino-1-(5-phospho-D-ribosyl)imidazole-4-carboxylate [RHEA:13193]

Sub-pathway: 5-amino-1-(5-phospho-D-ribosyl)imidazole-4-carboxamide from 5-amino-1-(5-phospho-D-ribosyl)imidazole-4-carboxylate
Step 1 of 2: phosphoribosylaminoimidazolesuccinocarboxamide synthase (EC 6.3.2.6). Genes: purC (AMET1_0062, A0A1Y3GGE3)
  5-amino-1-(5-phospho-D-ribosyl)imidazole-4-carboxylate + L-aspartate + ATP = (2S)-2-[5-amino-1-(5-phospho-beta-D-ribosyl)imidazole-4-carboxamido]succinate + ADP + phosphate + 2 H(+) [RHEA:22628]
Step 2 of 2: adenylosuccinate lyase (EC 4.3.2.2). Genes: AMET1_0818 (A0A1Y3GI98)
  (2S)-2-[5-amino-1-(5-phospho-beta-D-ribosyl)imidazole-4-carboxamido]succinate = 5-amino-1-(5-phospho-beta-D-ribosyl)imidazole-4-carboxamide + fumarate [RHEA:23920]
  N(6)-(1,2-dicarboxyethyl)-AMP = fumarate + AMP [RHEA:16853]

Sub-pathway: 5-formamido-1-(5-phospho-D-ribosyl)imidazole-4-carboxamide from 5-amino-1-(5-phospho-D-ribosyl)imidazole-4-carboxamide (formate route)
Step 1 of 1: formate--phosphoribosylaminoimidazolecarboxamide ligase (EC 6.3.4.23). Genes: purP (AMET1_0060, A0A1Y3GD63)
  5-amino-1-(5-phospho-beta-D-ribosyl)imidazole-4-carboxamide + formate + ATP = 5-formamido-1-(5-phospho-D-ribosyl)imidazole-4-carboxamide + ADP + phosphate [RHEA:24836]

Sub-pathway: N(1)-(5-phospho-D-ribosyl)glycinamide from 5-phospho-alpha-D-ribose 1-diphosphate
Step 1 of 2: amidophosphoribosyltransferase (EC 2.4.2.14). Genes: purF (AMET1_0448, A0A1Y3GC14)
  5-phospho-beta-D-ribosylamine + L-glutamate + diphosphate = 5-phospho-alpha-D-ribose 1-diphosphate + L-glutamine + H2O [RHEA:14905]
